Organism: Elaeis guineensis
Source: MapMan bin assignment (PLAZA 5.0)

Genes assigned to this bin (4):
p5.00_sc00004_p0180 p5.00_sc00004_p0181 p5.00_sc00073_p0008 p5.00_sc00117_p0031

MapMan bin: Lipid metabolism > fatty acid biosynthesis > endoplasmic reticulum-localized fatty acid elongase (FAE) system > fatty acid elongation complex > 3-ketoacyl-CoA reductase (KCR)
Identifier: 5.1.6.1.1
Parent bin: Lipid metabolism > fatty acid biosynthesis > endoplasmic reticulum-localized fatty acid elongase (FAE) system > fatty acid elongation complex
